A KEGG organism pathway
Organism: Lactiplantibacillus pentosus (Prokaryotes > Bacteria > Bacilli > Lactiplantibacillus)
Genes are placed on KEGG's reference pathway by orthology. The organism may not use every step.

[Reactions]
- CDP-choline + (FucNAc4N)1 (GalNAc)2 (Glc)1 (Rib-ol)1 (P)1 (PP-Und)1 => (Cho)1 (FucNAc4N)1 (GalNAc)2 (Glc)1 (Rib-ol)1 (P)2 (PP-Und)1. CDP-choline + G13199 <=> CMP + G13200 (R12821, EC 2.7.8.-). Catalysed by lipopolysaccharide cholinephosphotransferase: BB562_12855.
- di-trans,poly-cis-Undecaprenyl diphosphate => di-trans,poly-cis-Undecaprenyl phosphate. di-trans,poly-cis-Undecaprenyl diphosphate + H2O <=> di-trans,poly-cis-Undecaprenyl phosphate + Orthophosphate (R05627, EC 3.6.1.27). Catalysed by undecaprenyl-diphosphatase: BB562_15470.
- D-Alanine + (DAG)1 (Glc)2 (GlcNAc)1 (Gro)2 (*)1 (P)2 => (Ala)1 (DAG)1 (Glc)2 (GlcNAc)1 (Gro)2 (*)1 (P)2. ATP + D-Alanine + G13185 <=> AMP + Diphosphate + G13186 (R12812, EC 6.1.1.13). Catalysed by D-alanine--poly(phosphoribitol) ligase subunit 1: BB562_07615; membrane protein involved in D-alanine export: BB562_07620; D-alanine transfer protein: BB562_07630; D-alanine--poly(phosphoribitol) ligase subunit 2: BB562_07625, BB562_10335.
- D-Alanine + (DAG)1 (Gal)2 (Glc)1 (Gro)2 (*)1 (P)2 => (Ala)1 (DAG)1 (Gal)2 (Glc)1 (Gro)2 (*)1 (P)2. ATP + D-Alanine + G13192 <=> AMP + Diphosphate + G13193 (R12904, EC 6.1.1.13). Catalysed by D-alanine--poly(phosphoribitol) ligase subunit 1: BB562_07615; membrane protein involved in D-alanine export: BB562_07620; D-alanine transfer protein: BB562_07630; D-alanine--poly(phosphoribitol) ligase subunit 2: BB562_07625, BB562_10335.
- UDP-N-acetyl-D-glucosamine + di-trans,poly-cis-Undecaprenyl phosphate => N-Acetyl-alpha-D-glucosaminyl-diphospho-ditrans,octacis-undecaprenol. UDP-N-acetyl-D-glucosamine + di-trans,poly-cis-Undecaprenyl phosphate <=> N-Acetyl-alpha-D-glucosaminyl-diphospho-ditrans,octacis-undecaprenol + UMP (R12859, EC 2.7.8.33). Catalysed by UDP-GlcNAc:undecaprenyl-phosphate/decaprenyl-phosphate GlcNAc-1-phosphate transferase: BB562_13425.
- N-Acetyl-alpha-D-glucosaminyl-diphospho-ditrans,octacis-undecaprenol + UDP-N-acetyl-D-mannosamine => N-Acetyl-beta-D-mannosaminyl-(1->4)-N-acetyl-alpha-D-glucosaminyl-diphospho-ditrans,octacis-undecaprenol. UDP-N-acetyl-D-mannosamine + N-Acetyl-alpha-D-glucosaminyl-diphospho-ditrans,octacis-undecaprenol <=> N-Acetyl-beta-D-mannosaminyl-(1->4)-N-acetyl-alpha-D-glucosaminyl-diphospho-ditrans,octacis-undecaprenol + UDP (R06129, EC 2.4.1.187). Catalysed by N-acetylglucosaminyldiphosphoundecaprenol N-acetyl-beta-D-mannosaminyltransferase: BB562_14180.
- CDP-glycerol + 4-O-[(2R)-1-Glycerophospho]-N-acetyl-beta-D-mannosaminyl-(1->4)-N-acetyl-alpha-D-glucosaminyl-diphospho-ditrans,octacis-undecaprenol => PolyGroP-WTA. n CDP-glycerol + 4-O-[(2R)-1-Glycerophospho]-N-acetyl-beta-D-mannosaminyl-(1->4)-N-acetyl-alpha-D-glucosaminyl-diphospho-ditrans,octacis-undecaprenol <=> n CMP + PolyGroP-WTA (R12861, EC 2.7.8.12). Catalysed by CDP-glycerol glycerophosphotransferase: BB562_01200, BB562_01205, BB562_01210.
- PolyGroP-WTA + UDP-D-glucose => alpha-Glycosylated WTA. n UDP-D-glucose + PolyGroP-WTA <=> n UDP + alpha-Glycosylated WTA (R12862, EC 2.4.1.52). Catalysed by poly(glycerol-phosphate) alpha-glucosyltransferase: BB562_03595, BB562_03600, BB562_05205, BB562_10875, BB562_10880, BB562_10910.
- D-Alanine + alpha-Glycosylated WTA => (Ala)1 (Glc)1 (GlcNAc)1 (Gro)2 (ManNAc)1 (*)1 (P)2 (PP-Und)1. ATP + D-Alanine + alpha-Glycosylated WTA <=> AMP + Diphosphate + G13180 (R12863, EC 6.1.1.13). Catalysed by D-alanine--poly(phosphoribitol) ligase subunit 1: BB562_07615; membrane protein involved in D-alanine export: BB562_07620; D-alanine transfer protein: BB562_07630; D-alanine--poly(phosphoribitol) ligase subunit 2: BB562_07625, BB562_10335.
- CDP-ribitol + Und-PP-GlcNAc-ManNAc-GroP-RboP => PolyRboP-WTA. n CDP-ribitol + Und-PP-GlcNAc-ManNAc-GroP-RboP <=> n CMP + PolyRboP-WTA (R12865, EC 2.7.8.47). Catalysed by CDP-ribitol ribitolphosphotransferase / teichoic acid ribitol-phosphate polymerase: BB562_08390.
- D-Alanine + beta-Glycosylated WTA => (Ala)1 (Glc)1 (GlcNAc)1 (Gro)1 (ManNAc)1 (Rib-ol)2 (*)1 (P)3 (PP-Und)1. ATP + D-Alanine + beta-Glycosylated WTA <=> AMP + Diphosphate + G13171 (R12867, EC 6.1.1.13). Catalysed by D-alanine--poly(phosphoribitol) ligase subunit 1: BB562_07615; membrane protein involved in D-alanine export: BB562_07620; D-alanine transfer protein: BB562_07630; D-alanine--poly(phosphoribitol) ligase subunit 2: BB562_07625, BB562_10335.
- (GlcNAc)1 (Gro)2 (ManNAc)1 (P)2 (PP-Und)1 + CDP-ribitol => (GlcNAc)1 (Gro)2 (ManNAc)1 (Rib-ol)1 (*)1 (P)3 (PP-Und)1. n CDP-ribitol + G13172 <=> n CMP + G13173 (R12869, EC 2.7.8.14). Catalysed by CDP-ribitol ribitolphosphotransferase / teichoic acid ribitol-phosphate polymerase: BB562_08390.
- D-Alanine + alpha-O-GlcNAcylated WTA => (Ala)1 (GlcNAc)2 (Gro)2 (ManNAc)1 (Rib-ol)1 (*)1 (P)3 (PP-Und)1. ATP + D-Alanine + alpha-O-GlcNAcylated WTA <=> AMP + Diphosphate + G13175 (R12871, EC 6.1.1.13). Catalysed by D-alanine--poly(phosphoribitol) ligase subunit 1: BB562_07615; membrane protein involved in D-alanine export: BB562_07620; D-alanine transfer protein: BB562_07630; D-alanine--poly(phosphoribitol) ligase subunit 2: BB562_07625, BB562_10335.
- D-Alanine + beta-O-GlcNAcylated WTA => (Ala)1 (GlcNAc)2 (Gro)2 (ManNAc)1 (Rib-ol)1 (*)1 (P)3 (PP-Und)1. ATP + D-Alanine + beta-O-GlcNAcylated WTA <=> AMP + Diphosphate + G13177 (R12873, EC 6.1.1.13). Catalysed by D-alanine--poly(phosphoribitol) ligase subunit 1: BB562_07615; membrane protein involved in D-alanine export: BB562_07620; D-alanine transfer protein: BB562_07630; D-alanine--poly(phosphoribitol) ligase subunit 2: BB562_07625, BB562_10335.
- D-Alanine + (GlcNAc)2 (Gro)2 (ManNAc)1 (Rib-ol)1 (*)1 (P)3 (PP-Und)1 => (Ala)1 (GlcNAc)2 (Gro)2 (ManNAc)1 (Rib-ol)1 (*)1 (P)3 (PP-Und)1. ATP + D-Alanine + G13178 <=> AMP + Diphosphate + G13179 (R12875, EC 6.1.1.13). Catalysed by D-alanine--poly(phosphoribitol) ligase subunit 1: BB562_07615; membrane protein involved in D-alanine export: BB562_07620; D-alanine transfer protein: BB562_07630; D-alanine--poly(phosphoribitol) ligase subunit 2: BB562_07625, BB562_10335.
- Phosphatidylglycerol + Glc2-DAG => GroP-Glc2DAG. Phosphatidylglycerol + Glc2-DAG <=> 1,2-Diacyl-sn-glycerol + GroP-Glc2DAG (R12900, EC 2.7.8.20). Catalysed by lipoteichoic acid synthase: BB562_04720, BB562_11065.
- Phosphatidylglycerol + GroP-Glc2DAG => Polyglycerolphosphate lipoteichoic acid. n Phosphatidylglycerol + GroP-Glc2DAG <=> n 1,2-Diacyl-sn-glycerol + Polyglycerolphosphate lipoteichoic acid (R12901). Catalysed by lipoteichoic acid synthase: BB562_04720, BB562_11065.
- UDP-D-glucose + 1,2-Diacyl-sn-glycerol => alpha-Glc-DAG. UDP-D-glucose + 1,2-Diacyl-sn-glycerol <=> UDP + alpha-Glc-DAG (R12902, EC 2.4.1.337). Catalysed by 1,2-diacylglycerol 3-alpha-glucosyltransferase: BB562_11095.
- UDP-D-galactose + alpha-Glc-DAG => GalGlc-DAG. UDP-D-galactose + alpha-Glc-DAG <=> UDP + GalGlc-DAG (R12903, EC 2.4.1.-). Catalysed by 1,2-diacylglycerol-3-alpha-glucose alpha-1,2-galactosyltransferase: BB562_11090.
- Phosphatidylglycerol + GroP-Gal-Glc-DAG => Polyglycerolphosphate lipoteichoic acid. n Phosphatidylglycerol + GroP-Gal-Glc-DAG <=> n 1,2-Diacyl-sn-glycerol + Polyglycerolphosphate lipoteichoic acid (R12813). Catalysed by lipoteichoic acid synthase: BB562_04720, BB562_11065.

[Other genes on the map]
- BB562_01305: LytR family transcriptional regulator [K01005; EC 2.7.8.-]
- BB562_12240: LytR family transcriptional regulator [K01005; EC 2.7.8.-]
- BB562_13770: LytR family transcriptional regulator [K01005; EC 2.7.8.-]

This pathway is Teichoic acid biosynthesis - Lactiplantibacillus pentosus.
KEGG pathway lpg00552
Class: Metabolism > Glycan biosynthesis and metabolism
